A KEGG organism pathway
Organism: Saccoglossus kowalevskii (acorn worm) (Eukaryotes > Animals > other Deuterostomes > Hemichordates)
Projected from a reference pathway through KEGG orthologs, so not all of it need apply to this organism.

[Interactions and regulation (reference wiring, genes placed by orthology)]
  WDR24 group (WDR24, 100373079 [MIOS], 100377178 [SEH1], 102801396 [WDR59], 100369203 [SEC13]) inhibits 100372192 [DEPDC5]/100377135 [NPRL2]/100373514 [NPRL3].
  100372192 [DEPDC5]/100377135 [NPRL2]/100373514 [NPRL3] inhibits 100376493 [RRAGA_B].
  100376493 [RRAGA_B] binds 100377559 [RRAGC_D].
  AMP activates Prkaa2.
  Prkaa2 activates the complex of 100378717 [TSC1]/100375549 [TSC2] + 102805150 [TBC1D7] by phosphorylation.
  Prkaa2 inhibits TOR by phosphorylation.
  The complex of 100378717 [TSC1]/100375549 [TSC2] + 102805150 [TBC1D7] inhibits 102804111 [RHEB].
  102804111 [RHEB] activates TOR.
  TOR binds 100376733 [MLST8], 100369832 [TELO2], Rptor and 102806211 [TTI1].
  TOR activates 100369049 [LPIN] and 100376001 [RPS6KB] by phosphorylation.
  TOR inhibits 100329061 [ULK2] by phosphorylation.
  100369832 [TELO2] binds 102806211 [TTI1].
  100376001 [RPS6KB] activates 100370274 [EIF4B] and 100367243 [RP-S6e] by phosphorylation.
  The complex of 100374862 [STK11] + 100370427 [STRADA] + 100369193 [CAB39] activates Prkaa2 by phosphorylation.
  100368113 [SLC38A9]/102804914 [SLC38A9] activates 100366537 [LAMTOR1] group (100366537 [LAMTOR1], 102807085 [LAMTOR2], 100377128 [LAMTOR4], 100374004 [LAMTOR5]).
  100366537 [LAMTOR1] group activates the complex of 100376493 [RRAGA_B] + 100377559 [RRAGC_D].
  The complex of 100376493 [RRAGA_B] + 100377559 [RRAGC_D] activates TOR.
  100370533 [ATPeV1A] group (100370533 [ATPeV1A], 100372746 [ATPeV1B], 100368412 [ATPeV1C], 100373241 [ATPeV1D], 100376886 [ATPeV1E], 100377295 [ATPeV1F], 100378112 [ATPeV1F], 100369854 [ATPeV1G], 100375921 [ATPeV1H]) activates 100366537 [LAMTOR1] group.
  100368811 [FNIP1] binds 100313605 [FLCN].
  The complex of 100313605 [FLCN] + 100368811 [FNIP1] activates the complex of 100376493 [RRAGA_B] + 100377559 [RRAGC_D].
  102801733 [SKP2] inhibits 100376493 [RRAGA_B] by ubiquitination.
  Wnt1 group (Wnt1, Wnt2, Wnt3, Wnt4, Wnt5, Wnt6, Wnt7, Wnt8, Wnt9, Wnt10, Wnt11, 100329104 [WNT7], 100370081 [WNT16]) activates the complex of FZD1 group (FZD1, 100375157 [FZD4], 100313610 [FZD5_8], 100375175 [FZD9_10]) + 100377093 [LRP5_6]/102801037 [LRP5_6]/102803408 [LRP5_6].
  The complex of FZD1 group + 100377093 [LRP5_6]/102801037 [LRP5_6]/102803408 [LRP5_6] activates dvl.
  dvl inhibits gsk3b.
  gsk3b activates the complex of 100378717 [TSC1]/100375549 [TSC2] + 102805150 [TBC1D7] by phosphorylation.
  FZD1 group binds 100377093 [LRP5_6]/102801037 [LRP5_6]/102803408 [LRP5_6].
  100374782 [DEPTOR] inhibits TOR.
  100370255 [GRB2]/100371410 [GRB2] activates SOS1.
  SOS1 activates 100376021 [KRAS].
  100376021 [KRAS] activates 100370381 [BRAF].
  100370381 [BRAF] activates 100370801 [MAP2K1] by phosphorylation.
  100370801 [MAP2K1] activates 100376998 [ERK] by phosphorylation.
  100376998 [ERK] activates 100377947 [RPS6KA] by phosphorylation.
  100376998 [ERK] inhibits the complex of 100378717 [TSC1]/100375549 [TSC2] + 102805150 [TBC1D7] by phosphorylation.
  100377947 [RPS6KA] inhibits the complex of 100378717 [TSC1]/100375549 [TSC2] + 102805150 [TBC1D7] by phosphorylation.
  Pten inhibits Phosphatidylinositol-3,4,5-trisphosphate by phosphorylation.
  Phosphatidylinositol-3,4,5-trisphosphate activates 100377375 [PDPK1].
  100377375 [PDPK1] activates akt3-like by phosphorylation.
  akt3-like activates 100375591 [IKBKA]/102806810 [IKBKA].
  akt3-like inhibits 100379062 [AKT1S1] and the complex of 100378717 [TSC1]/100375549 [TSC2] + 102805150 [TBC1D7] by phosphorylation.
  100379062 [AKT1S1] inhibits Rptor and TOR.
  100375591 [IKBKA]/102806810 [IKBKA] activates TOR by phosphorylation.
  TOR binds 100367446 [RICTOR].
  TOR activates 100370332 [RHOA] and 100370447 [PRKCB] by phosphorylation.
  100367446 [RICTOR] binds 100369860 [MAPKAP1] and 102801266 [PRR5].
  100376001 [RPS6KB] inhibits 102809894 [IRS1] by phosphorylation.
  102809894 [IRS1] activates 100377266 [PIK3CA_B_D]/100377675 [PIK3CA_B_D]/100372481 [PIK3R1_2_3] by phosphorylation.
  100377266 [PIK3CA_B_D]/100377675 [PIK3CA_B_D]/100372481 [PIK3R1_2_3] activates Phosphatidylinositol-3,4,5-trisphosphate.
  100377266 [PIK3CA_B_D]/100377675 [PIK3CA_B_D]/100372481 [PIK3R1_2_3] activates TOR by phosphorylation.

[Genes]
  100368164: large neutral amino acids transporter small subunit 1-like [K13780]
  100370341: large neutral amino acids transporter small subunit 1-like [K13780]
  100377923: large neutral amino acids transporter small subunit 1-like [K13780]
  100368113: putative sodium-coupled neutral amino acid transporter 9-like [K14995]
  102804914: putative sodium-coupled neutral amino acid transporter 9-like [K14995]
  100370533: ATPase, H+ transporting, lysosomal V1 subunit A-like [K02145; EC 7.1.2.2]
  100372746: V-type proton ATPase subunit B [K02147]
  100368412: V-type proton ATPase subunit C 1-A-like [K02148]
  100373241: V-type proton ATPase subunit D-like [K02149]
  100376886: V-type proton ATPase subunit E-like [K02150]
  100377295: V-type proton ATPase subunit F-like [K02151]
  100378112: V-type proton ATPase subunit F-like [K02151]
  100369854: V-type proton ATPase subunit G-like [K02152]
  100375921: V-type proton ATPase subunit H-like [K02144]
  100366537: ragulator complex protein LAMTOR1-like [K20397]
  102807085: ragulator complex protein LAMTOR2-like [K20398]
  100377128: ragulator complex protein LAMTOR4-like [K20399]
  100374004: ragulator complex protein LAMTOR5 homolog [K16344]
  100313605: folliculin-like protein [K09594]
  100368811: folliculin-interacting protein 2-like [K20400]
  100376493: ras-related GTP-binding protein A-like [K16185]
  100377559: ras-related GTP-binding protein C-like [K16186]
  102802571: GATS-like protein 2-like [K23081]
  100373079: WD repeat-containing protein mio-like [K20407]
  100377178: nucleoporin seh1-like [K14299]
  WDR24 (100373411): WD repeat domain 24 [K20408]
  102801396: WD repeat-containing protein 59-like [K20409]
  100369203: protein SEC13 homolog [K14004]
  100372192: DEP domain-containing protein 5-like [K20404]
  100377135: nitrogen permease regulator 2-like protein-like [K20405]
  100373514: nitrogen permease regulator 3-like protein-like [K20406]
  102801733: S-phase kinase-associated protein 2-like [K03875]
  Rptor (100329056): regulatory associated protein of MTOR, complex 1 [K07204]
  100379062: uncharacterized LOC100379062 [K16184]
  TOR (100329005): target of rapamycin [K07203; EC 2.7.11.1]
  100374782: DEP domain-containing mTOR-interacting protein-like [K20402]
  100376733: target of rapamycin complex subunit lst8-like [K08266]
  100369832: telomere length regulation protein TEL2 homolog [K11137]
  102806211: TELO2-interacting protein 1 homolog [K20403]
  100369049: phosphatidate phosphatase LPIN1-like [K15728; EC 3.1.3.4]
  100329061: Unc51-like kinase [K08269; EC 2.7.11.1]
  100372928: eukaryotic translation initiation factor 4E-1A-like [K03259]
  100377349: eukaryotic translation initiation factor 4E type 2-like [K03259]
  100376001: ribosomal protein S6 kinase beta-1-like [K04688; EC 2.7.11.1]
  100370274: eukaryotic translation initiation factor 4B-like [K03258]
  100367243: 40S ribosomal protein S6-like [K02991]
  100370427: STE20-related kinase adapter protein alpha-like [K08271]
  100374862: serine/threonine-protein kinase stk11-like [K07298; EC 2.7.11.1]
  100369193: calcium-binding protein 39-like [K08272]
  Prkaa2 (100313552): 5'-AMP-activated protein kinase catalytic subunit alpha-2 [K07198; EC 2.7.11.31]
  100378717: hamartin-like [K07206]
  100375549: tuberin-like [K07207]
  102805150: TBC1 domain family member 7-like [K20396]
  102804111: GTP-binding protein Rheb-like [K07208]
  Wnt1 (100303492): wingless-type MMTV integration site family, member 1 [K03209]
  Wnt2 (100303493): wingless-type MMTV integration site family member 2 [K00182]
  Wnt3 (100303494): wingless-type MMTV integration site family, member 3 [K00312]
  Wnt4 (100329013): wingless-type MMTV integration site family member 4 [K00408]
  Wnt5 (100313542): wingless-type MMTV integration site family, member 5 [K00444]
  Wnt6 (100313763): wingless-type MMTV integration site family, member 6 [K00445]
  Wnt7 (100313764): wingless-type MMTV integration site family, member 7 [K00572]
  100329104: WntA-like protein [K00572]
  Wnt8 (100313765): wingless-type MMTV integration site family, member 8 [K00714]
  Wnt9 (100313766): wingless-type MMTV integration site family, member 9 [K01064]
  Wnt10 (100329012): wingless-type MMTV integration site family member 10 [K01357]
  Wnt11 (100313541): wingless-type MMTV integration site family, member 11 [K01384]
  100370081: protein Wnt-16-like [K01558]
  FZD1 (100372934): frizzled homolog 1 (Drosophila) [K02432]
  100375157: frizzled-4-like [K02354]
  100313610: frizzled 5/8-like protein receptor [K02375]
  100375175: frizzled-10-like [K02842]
  100377093: low-density lipoprotein receptor-related protein 6-like [K03068]
  102801037: low-density lipoprotein receptor-related protein 4-like [K03068]
  102803408: low-density lipoprotein receptor-related protein 5-like [K03068]
  dvl (100374125): dishevelled, dsh homolog [K02353]
  gsk3b (100303595): glycogen synthase kinase 3 beta [K03083; EC 2.7.11.26]
  100370255: growth factor receptor-bound protein 2-like [K04364]
  100371410: growth factor receptor-bound protein 2-like [K04364]
  SOS1 (100376216): son of sevenless homolog 1 (Drosophila) [K03099]
  100376021: GTPase KRas-like [K07827]
  100370381: serine/threonine-protein kinase B-raf-like [K04365; EC 2.7.11.1]
  100370801: dual specificity mitogen-activated protein kinase kinase 1-like [K04368; EC 2.7.12.2]
  100376998: mitogen-activated protein kinase 1-like [K04371; EC 2.7.11.24]
  100377947: ribosomal protein S6 kinase alpha-3-like [K04373; EC 2.7.11.1]
  102809894: insulin receptor substrate 1-B-like [K16172]
  100372481: phosphatidylinositol 3-kinase regulatory subunit alpha-like [K02649]
  100377266: phosphatidylinositol 4,5-bisphosphate 3-kinase catalytic subunit beta isoform-like [K00922; EC 2.7.1.153]
  100377675: phosphatidylinositol 4,5-bisphosphate 3-kinase catalytic subunit alpha isoform-like [K00922; EC 2.7.1.153]
  Pten (100313711): phosphatase and tensin homolog [K01110; EC 3.1.3.16, 3.1.3.48, 3.1.3.67]
  100377375: 3-phosphoinositide-dependent protein kinase 1-like [K06276; EC 2.7.11.1]
  akt3-like (100303458): v-akt murine thymoma viral oncogene homolog 3 (protein kinase B, gamma)-like [K04456; EC 2.7.11.1]
  100375591: inhibitor of nuclear factor kappa-B kinase subunit alpha-like [K04467; EC 2.7.11.10]
  102806810: inhibitor of nuclear factor kappa-B kinase subunit alpha-like [K04467; EC 2.7.11.10]
  100369860: target of rapamycin complex 2 subunit MAPKAP1-like [K20410]
  100367446: rapamycin-insensitive companion of mTOR-like [K08267]
  102801266: uncharacterized LOC102801266 [K20411]
  100370332: transforming protein RhoA-like [K04513]
  100370447: protein kinase C beta type-like [K19662; EC 2.7.11.13]

The pathway described above: mTOR signaling pathway - Saccoglossus kowalevskii (acorn worm)
KEGG pathway sko04150
Class: Environmental Information Processing > Signal transduction
